Biotin metabolism - Amycolatopsis acidiphila
KEGG pathway aacd00780
Organism: Amycolatopsis acidiphila (Prokaryotes > Bacteria > Actinomycetota > Amycolatopsis)
Genes are placed on KEGG's reference pathway by orthology. The organism may not use every step.
Class: Metabolism > Metabolism of cofactors and vitamins

Biotin biosynthesis, pimeloyl-ACP/CoA => biotin (module M00123, complete in this genome):
Step 1: Pimeloyl-[acyl-carrier protein] => 8-Amino-7-oxononanoate. Pimeloyl-[acyl-carrier protein] + L-Alanine <=> 8-Amino-7-oxononanoate + Acyl-carrier protein + CO2 (R10124, EC 2.3.1.47). Catalysed by 8-amino-7-oxononanoate synthase: LWP59_08385.
Step 2: New starting compound: Pimeloyl-CoA => 8-Amino-7-oxononanoate. Pimeloyl-CoA + L-Alanine <=> 8-Amino-7-oxononanoate + CoA + CO2 (R03210, EC 2.3.1.47). Catalysed by 8-amino-7-oxononanoate synthase: LWP59_08385.
Step 3: 8-Amino-7-oxononanoate => 7,8-Diaminononanoate. S-Adenosyl-L-methionine + 8-Amino-7-oxononanoate <=> S-Adenosyl-4-methylthio-2-oxobutanoate + 7,8-Diaminononanoate (R03231, EC 2.6.1.62). Catalysed by adenosylmethionine---8-amino-7-oxononanoate aminotransferase: LWP59_30645.
Step 4: 7,8-Diaminononanoate => Dethiobiotin. ATP + 7,8-Diaminononanoate + CO2 <=> ADP + Orthophosphate + Dethiobiotin (R03182, EC 6.3.3.3). Catalysed by dethiobiotin synthetase: bioD (LWP59_30635).
Step 5: Dethiobiotin => Biotin. Dethiobiotin + Sulfur donor + 2 S-Adenosyl-L-methionine + 2 e- + 2 H+ <=> Biotin + 2 L-Methionine + 2 5'-Deoxyadenosine (R01078, EC 2.8.1.6). Catalysed by biotin synthase: bioB (LWP59_30630).

Further reactions:
Malonyl-[acp] methyl ester => 3-Ketoglutaryl-[acp] methyl ester. Malonyl-[acp] methyl ester + Malonyl-[acyl-carrier protein] <=> 3-Ketoglutaryl-[acp] methyl ester + CO2 + Acyl-carrier protein (R10115, EC 2.3.1.179). Catalysed by 3-oxoacyl-[acyl-carrier-protein] synthase II: fabF (LWP59_24525), LWP59_31085, LWP59_36955.
3-Ketoglutaryl-[acp] methyl ester => 3-Hydroxyglutaryl-[acp] methyl ester. 3-Ketoglutaryl-[acp] methyl ester + NADPH + H+ <=> 3-Hydroxyglutaryl-[acp] methyl ester + NADP+ (R10116, EC 1.1.1.100). Catalysed by 3-oxoacyl-[acyl-carrier protein] reductase: LWP59_01840, LWP59_09065, LWP59_10460, LWP59_12295, LWP59_12795, LWP59_13110, LWP59_14520, LWP59_15085, fabG (LWP59_20710), LWP59_22050, LWP59_22070, LWP59_23955, LWP59_24505, LWP59_27060, LWP59_27710, LWP59_39810.
Glutaryl-[acp] methyl ester => 3-Ketopimeloyl-[acp] methyl ester. Glutaryl-[acp] methyl ester + Malonyl-[acyl-carrier protein] <=> 3-Ketopimeloyl-[acp] methyl ester + CO2 + Acyl-carrier protein (R10119, EC 2.3.1.179). Catalysed by 3-oxoacyl-[acyl-carrier-protein] synthase II: fabF, LWP59_31085, LWP59_36955.
3-Ketopimeloyl-[acp] methyl ester => 3-Hydroxypimeloyl-[acp] methyl ester. 3-Ketopimeloyl-[acp] methyl ester + NADPH + H+ <=> 3-Hydroxypimeloyl-[acp] methyl ester + NADP+ (R10120, EC 1.1.1.100). Catalysed by 3-oxoacyl-[acyl-carrier protein] reductase: LWP59_01840, LWP59_09065, LWP59_10460, LWP59_12295, LWP59_12795, LWP59_13110, LWP59_14520, LWP59_15085, fabG, LWP59_22050, LWP59_22070, LWP59_23955, LWP59_24505, LWP59_27060, LWP59_27710, LWP59_39810.
8-Amino-7-(carboxyamino)nonanoate => Dethiobiotin. 8-Amino-7-(carboxyamino)nonanoate + ATP <=> Dethiobiotin + ADP + Orthophosphate (R12934, EC 6.3.3.3). Catalysed by dethiobiotin synthetase: bioD.
Biotin => Biotinyl-5'-AMP. ATP + Biotin <=> Diphosphate + Biotinyl-5'-AMP (R01074, EC 6.3.4.15). Catalysed by BirA family transcriptional regulator, biotin operon repressor / biotin---[acetyl-CoA-carboxylase] ligase: LWP59_04275.
Biotinyl-5'-AMP => Holo-[carboxylase]. Biotinyl-5'-AMP + Apo-[carboxylase] <=> AMP + Holo-[carboxylase] (R05145, EC 6.3.4.15). Catalysed by BirA family transcriptional regulator, biotin operon repressor / biotin---[acetyl-CoA-carboxylase] ligase: LWP59_04275.
Biotin sulfoxide => Biotin. Biotin sulfoxide + NADPH + H+ <=> Biotin + NADP+ + H2O (R10127, EC 1.-.-.-). Catalysed by biotin/methionine sulfoxide reductase: LWP59_01095.

Modules complete in this genome:
Biotin biosynthesis, pimeloyl-ACP/CoA => biotin (M00123)
